157792.3 (emmamglass/ProbioticsAndWomensHealth): Starch and sucrose metabolism
Organism: Halopseudomonas xiamenensis
7 reactions and 10 genes.
The model file names no subsystems; reactions are grouped by the subsystem or pathway that their identifiers have in BiGG, VMH, KEGG or MetaCyc, so a group may be only a fragment of its pathway.
Gene identifiers with a prefix, such as fbt:D770_20185, appear to be sequence matches in KEGG and can belong to other species.

- Amylose + Glucose-1-phosphate <=> Starch + Phosphate in the cytosol. 1,4-alpha-D-Glucan:orthophosphate alpha-D-glucosyltransferase (EC 2.4.1.1), encoded by fbt:D770_20185 or pcq:PcP3B5_27450 or let:O77CONTIG1_04657.
- Maltose <=> TRHL in the cytosol. Maltose alpha-D-glucosylmutase (EC 5.4.99.16), encoded by psed:DM292_08550.
- Trehalose 6-phosphate + H2O <=> Phosphate + TRHL in the cytosol. R06228 (EC 3.1.3.12), encoded by miz:BAB75_03510.
- UDPglucuronate <=> UDPgalacturonate in the cytosol. UDP glucuronic epimerase (EC 5.1.3.6), encoded by pfo:Pfl01_4071 or deo:CAY53_10930.
- 6-Phosphosucrose + H2O => Sucrose + Phosphate in the cytosol. Sucrose-Phosphatase (EC 3.1.3.24), encoded by nhl:Nhal_2558.
- D-Glucoside + H2O <=> ROH + D-Glucose in the cytosol. D-Glucoside glucohydrolase (EC 3.2.1.21), encoded by mfol:DXT68_14260 or lxy:O159_27230.
- CELB + H2O <=> 2 beta-D-Glucose in the cytosol. Cellobiose Glucohydrolase (EC 3.2.1.21), encoded by mfol:DXT68_14260 or lxy:O159_27230.

Genes: fbt:D770_20185, pcq:PcP3B5_27450, let:O77CONTIG1_04657, psed:DM292_08550, pfo:Pfl01_4071, deo:CAY53_10930, nhl:Nhal_2558, mfol:DXT68_14260, lxy:O159_27230, miz:BAB75_03510